Pathway: Arginine and proline metabolism - Paenibacillus albicereus
KEGG pathway palr00330
Organism: Paenibacillus albicereus (Prokaryotes > Bacteria > Bacilli > Paenibacillus)
The steps and any description are KEGG's general ones. This genome's genes are matched to them by orthology.
Class: Metabolism > Amino acid metabolism

Polyamine biosynthesis, arginine => agmatine => putrescine => spermidine (module M00133, complete in this genome):
(1) L-Arginine => Agmatine. L-Arginine <=> Agmatine + CO2 (R00566, EC 4.1.1.19). Catalysed by arginine decarboxylase: HGI30_13205.
(2) Agmatine => Putrescine. Agmatine + H2O <=> Putrescine + Urea (R01157, EC 3.5.3.11). Catalysed by agmatinase: speB (HGI30_01185).
(3) New starting compound: S-Adenosyl-L-methionine => S-Adenosylmethioninamine. S-Adenosyl-L-methionine + H+ <=> S-Adenosylmethioninamine + CO2 (R00178, EC 4.1.1.50). Catalysed by S-adenosylmethionine decarboxylase: HGI30_16205, speD (HGI30_18820).
(4) S-Adenosylmethioninamine + Putrescine => Spermidine. S-Adenosylmethioninamine + Putrescine <=> 5'-Methylthioadenosine + Spermidine (R01920, EC 2.5.1.16). Catalysed by spermidine synthase: speE (HGI30_01180).

Proline metabolism (module M00972, complete in this genome):
(1) L-Ornithine <=> L-Glutamate 5-semialdehyde. L-Ornithine + 2-Oxoglutarate <=> L-Glutamate 5-semialdehyde + L-Glutamate (R00667, EC 2.6.1.13). Catalysed by ornithine--oxo-acid transaminase: rocD (HGI30_18770).
(2) L-Glutamate 5-semialdehyde <=> (S)-1-Pyrroline-5-carboxylate. L-Glutamate 5-semialdehyde <=> (S)-1-Pyrroline-5-carboxylate + H2O (R03314). Non-enzymatic.
(3) (S)-1-Pyrroline-5-carboxylate <=> L-Proline. L-Proline + NAD+ <=> (S)-1-Pyrroline-5-carboxylate + NADH + H+ (R01248, EC 1.5.1.2). Catalysed by pyrroline-5-carboxylate reductase: proC (HGI30_10465). Alternatively: L-Proline + NADP+ <=> (S)-1-Pyrroline-5-carboxylate + NADPH + H+ (R01251, EC 1.5.1.2). Catalysed by pyrroline-5-carboxylate reductase: proC.
(4) L-Proline => (S)-1-Pyrroline-5-carboxylate. L-Proline + Quinone <=> (S)-1-Pyrroline-5-carboxylate + Hydroquinone (R01253, EC 1.5.5.2). Catalysed by proline dehydrogenase: HGI30_22290.

Proline biosynthesis, glutamate => proline (module M00015, complete in this genome):
(1) L-Glutamate => L-Glutamyl 5-phosphate. ATP + L-Glutamate <=> ADP + L-Glutamyl 5-phosphate (R00239, EC 2.7.2.11). Catalysed by glutamate 5-kinase: HGI30_10475.
(2) L-Glutamyl 5-phosphate => L-Glutamate 5-semialdehyde. L-Glutamate 5-semialdehyde + Orthophosphate + NADP+ <=> L-Glutamyl 5-phosphate + NADPH + H+ (R03313, EC 1.2.1.41). Catalysed by glutamate-5-semialdehyde dehydrogenase: HGI30_10470.
(3) L-Glutamate 5-semialdehyde <=> (S)-1-Pyrroline-5-carboxylate. L-Glutamate 5-semialdehyde <=> (S)-1-Pyrroline-5-carboxylate + H2O (R03314). Non-enzymatic.
(4) (S)-1-Pyrroline-5-carboxylate <=> L-Proline. Reaction R01251 (proC), as in step 3 of module M00972.

Further reactions:
* L-Glutamate 5-semialdehyde => L-Glutamate. L-Glutamate 5-semialdehyde + NADP+ + H2O <=> L-Glutamate + NADPH + H+ (R13148, EC 1.2.1.88). Catalysed by 1-pyrroline-5-carboxylate dehydrogenase: pruA (HGI30_22285).
* L-Arginine => L-Ornithine. L-Arginine + H2O <=> L-Ornithine + Urea (R00551, EC 3.5.3.1). Catalysed by arginase: rocF (HGI30_18765).
* N(omega)-Hydroxyarginine => Nitric oxide. 2 N(omega)-Hydroxyarginine + Reduced flavodoxin + 2 Oxygen <=> 2 L-Citrulline + 2 Nitric oxide + Oxidized flavodoxin + 2 H2O (R11713, EC 1.14.14.47). Catalysed by nitric-oxide synthase, bacterial: HGI30_11900.
* L-Arginine => N(omega)-Hydroxyarginine. 2 L-Arginine + 2 Reduced flavodoxin + 2 Oxygen <=> 2 N(omega)-Hydroxyarginine + 2 Oxidized flavodoxin + 2 H2O (R11712, EC 1.14.14.47). Catalysed by nitric-oxide synthase, bacterial: HGI30_11900.
* L-Glutamate 5-semialdehyde => L-Glutamate. L-Glutamate 5-semialdehyde + NAD+ + H2O <=> L-Glutamate + NADH + H+ (R00245, EC 1.2.1.88). Catalysed by 1-pyrroline-5-carboxylate dehydrogenase: pruA.
* (S)-1-Pyrroline-5-carboxylate => L-Glutamate. (S)-1-Pyrroline-5-carboxylate + NAD+ + 2 H2O <=> L-Glutamate + NADH + H+ (R00707, EC 1.2.1.88). Catalysed by 1-pyrroline-5-carboxylate dehydrogenase: pruA.
* L-1-Pyrroline-3-hydroxy-5-carboxylate => Hydroxyproline. Hydroxyproline + NAD+ <=> L-1-Pyrroline-3-hydroxy-5-carboxylate + NADH + H+ (R03291, EC 1.5.1.2). Catalysed by pyrroline-5-carboxylate reductase: proC.
* L-1-Pyrroline-3-hydroxy-5-carboxylate => Hydroxyproline. Hydroxyproline + NADP+ <=> L-1-Pyrroline-3-hydroxy-5-carboxylate + NADPH + H+ (R03293, EC 1.5.1.2). Catalysed by pyrroline-5-carboxylate reductase: proC.
* L-4-Hydroxyglutamate semialdehyde => L-erythro-4-Hydroxyglutamate. L-erythro-4-Hydroxyglutamate + NADH + H+ <=> L-4-Hydroxyglutamate semialdehyde + NAD+ + H2O (R05051, EC 1.2.1.88). Catalysed by 1-pyrroline-5-carboxylate dehydrogenase: pruA.
* L-erythro-4-Hydroxyglutamate => (4R)-4-Hydroxy-2-oxoglutarate. D-Aspartate + (4R)-4-Hydroxy-2-oxoglutarate <=> Oxaloacetate + L-erythro-4-Hydroxyglutamate (R05053, EC 2.6.1.21). Catalysed by D-alanine transaminase: dat (HGI30_22105).
* L-1-Pyrroline-3-hydroxy-5-carboxylate => L-erythro-4-Hydroxyglutamate. L-1-Pyrroline-3-hydroxy-5-carboxylate + NAD+ + 2 H2O <=> L-erythro-4-Hydroxyglutamate + NADH + H+ (R04444, EC 1.2.1.88). Catalysed by 1-pyrroline-5-carboxylate dehydrogenase: pruA.
* L-1-Pyrroline-3-hydroxy-5-carboxylate => L-erythro-4-Hydroxyglutamate. L-1-Pyrroline-3-hydroxy-5-carboxylate + NADP+ + 2 H2O <=> L-erythro-4-Hydroxyglutamate + NADPH + H+ (R04445, EC 1.2.1.88). Catalysed by 1-pyrroline-5-carboxylate dehydrogenase: pruA.
* Peptide => L-Proline. Peptide + H2O <=> L-Proline + Peptide (R00135, EC 3.4.11.5). Catalysed by proline iminopeptidase: HGI30_00895.

Modules complete in this genome:
* Polyamine biosynthesis, arginine => agmatine => putrescine => spermidine (M00133)
* Proline biosynthesis, glutamate => proline (M00015)
* Proline degradation, proline => glutamate (M00970)
* Proline metabolism (M00972)
